Organism: Cellulophaga lytica DSM 7489. Proteins placed by automatic annotation (unreviewed entries).

Member: alpha,alpha-trehalose-phosphate synthase (UDP-forming) (EC 2.4.1.15). Genes: Celly_2540 (F0RIL3)
  D-glucose 6-phosphate + UDP-alpha-D-glucose = alpha,alpha-trehalose 6-phosphate + UDP + H(+) [RHEA:18889]

Pathway: trehalose biosynthesis (glycan biosynthesis) in Cellulophaga lytica DSM 7489.
